Leukotriene metabolic pathway
Organism: Bos taurus. WikiPathways WP5171.
This pathway was inferred from Homo sapiens pathway WP5171.gpml (WP5171_r125324) with a 86.0% conversion rate.
Classified as: cerebral infarction; leukotriene metabolic pathway; leukotriene C4 synthase deficiency pathway; autosomal dominant nonsyndromic deafness; cerebrovascular disease; gamma-glutamyl transpeptidase deficiency; glutathionuria disease pathway; brain ischemia

This pathway shows an overview of leukotrienes biosynthesis and metabolism. Leukotrienes are a group of biologically active lipid mediators who are derived pre-dominantly from arachidonic acid via the 5-lipoxygenase pathways. This pathway follow two routes, one include cysteinyl leukotrienes (LTC4, LTD4 and LTE4), the second starting at LTB4. 

This pathway is linked to five disorders, out of which three are caused by hereditary primary defects in one enzyme also know as Inherited Metabolic Disorders or IMDs/IEMs (disorders depicted in pink). The clinical presentation of LTC4 synthase deficiency includes muscular hypotonia, psychomotor retardation, microcephaly and failure to thrive. The other two defects, gamma-glutamyl transpeptidase deficiency (GGT1 protein, also know as Glutathionuria) and membrane-bound dipeptidase deficiency (DPEP1 protein, responsible for a wide range of dipeptides hydrolytic reactions), have been studied to a lesser degree. Two additional disorders can be linked to this pathway: an increased risk of ischemic stroke is linked to the 5-LOAP protein (PMID:15640973 and 14770184) and deafness (ABCC1 autosomical dominant disorder, found in one family, severe hearing loss as adult, the relationship between the phenotype and gene is provisional).

This pathway was inspired by Chapter 38 of the book of Blau (ISBN 3642403360 (978-3642403361)).

Interactions (the order is not curated; it follows the arrows of the diagram):
1. Arachidonic acid leads to [Eicosanoid metabolism via cytochrome P450 monooxygenases pathway]
2. Arachidonic acid leads to [Arachidonate epoxygenase / epoxide hydrolase]
3. Arachidonic acid is converted to 5-HPETE (catalysed by ALOX5AP, ALOX5; Rhea 17486; PMID 24282679, 24893149, 3006030, 31664810, 8615788, 8631361)
4. 5-HPETE is converted to LTA4 (catalysed by ALOX5; Rhea 17962; PMID 24282679, 24893149, 3006030, 8631361)
5. LTA4 is converted to LTB4 (catalysed by LTA4H; Rhea 22325; PMID 1897988, 23504711, 2995393, 15078870)
6. LTA4 is converted to LTC4 (also taking part, side not shown in the drawing: Glutathione; catalysed by LTC4S; linked disease: LTC4 synthase deficiency; Rhea 17619; PMID 27791009, 7937884, 9554994)
7. LTB4 is converted to 12-Oxo-LTB4 (catalysed by PTGR1; Rhea 50609; Found in reactome reaction: arachidonic acid metabolism; PMID 25619643)
8. LTB4 is converted to 20-hydroxy-LTB4 (catalysed by CYP4F3; Rhea 22177; PMID 10833273, 15364545, 17341693, 8026587, 9539102, 9675028, 9799565)
9. 20-hydroxy-LTB4 is converted to 20-oxo-LTB4 (catalysed by CYP4F3; Rhea 48669; PMID 9675028)
10. 20-oxo-LTB4 is converted to 20-COOH-LTB4 (catalysed by CYP4F3; Rhea 48673; looks firs like a conversion from hydroxy to oxo (RHEA:48668) and then from oxo to carboxy (RHEA:48672); PMID 9675028)
11. 20-COOH-LTB4 is converted to 18-COOH-LTB4 (Reactome R-HSA-2161790.2; found in reactome pathway: arachidonic acid metabolism; PMID 12709426, 9862787)
12. 18-COOH-LTB4 is converted to 16-carboxy-LTB4
13. 16-carboxy-LTB4 leads to (C2)-COOH-LTB
14. LTC4 leads to LTC4 (catalysed by ABCC1; Reactome R-HSA-266070.1; Transport activity of ABCC1; PMID 10064732, 2753893)
15. LTC4 is converted to LTD4 (catalysed by GGT1; linked disease: Glutathionuria; Rhea 31564; PMID 21447318)
16. LTC4 is converted to LTD4 (catalysed by GGT5; Rhea 31564; PMID 21447318)
17. LTD4 is converted to LTE4 (catalysed by DPEP1; linked disease: Cysteinylglycinase deficiency; Rhea 48616; DPEP1 is in the undefined reaction direction in RHEA:48616, but not from left-to-right; Reactome Id does say conversion to LTE4 ID:R-HSA-266012.3; PMID 2768222, 3563417, 6293969)
18. LTD4 is converted to LTE4 (catalysed by DPEP2; Rhea 48617; PMID 2768222, 3563417, 6293969)
19. LTE4 is converted to N-acetyl-LTE4 (did not find Rhea. therefore the line is wide so i would not forget; Lit. ref: 2174886 [PMID])
20. LTE4 is converted to 20-hydroxy-LTE4 (catalysed by leukotriene-E4 20-monooxygenase; Rhea 24121; No human literature, only found in rats)
21. LTE4 is converted to 20-carboxy-LTE4 (According to PMID: 2174886, LTE4 is converted to 20-COOH-LTE4 in one direction, omega-oxidation (no specific enzyme mentioned))
22. 20-hydroxy-LTE4 is converted to 20-carboxy-LTE4
23. 20-carboxy-LTE4 is converted to 18-carboxy-LTE4 (According to PMID: 2174886, this is a beta-oxidation (no specific protein mentioned))
24. 18-carboxy-LTE4 is converted to 16-carboxy-LTE4
25. 18-carboxy-LTE4 is converted to 16-COOH-tetranor-LTE3 (catalysed by DECR2, DECR1; According to PMID:17623009 and PMID:2174886 , this conversion is creating a product called 16-COOH-LTE3 (aka 16-COOH-tetranor-LTE3); PMID 17623009, 2174886)
26. 16-carboxy-LTE4 leads to (C2)-COOH-LTE
27. 16-COOH-tetranor-LTE3 is converted to 14-COOH-hexanor-LTE4 (PMID:17623009, beta-oxidation; PMID 17623009)
28. ALOX5AP leads to Ischemic Stroke (dashed line)
29. ABCC1 leads to Deafness (dashed line)
30. Cysteinylglycinase deficiency leads to [Gamma-glutamyl cycle] (dashed line)
31. DPEP1 leads to [Gamma-glutamyl cycle] (dashed line)

Genes and proteins (12): DECR2, LTA4H, PTGR1, GGT5, ABCC1, ALOX5AP, ALOX5, LTC4S, DPEP1, GGT1, DPEP2, DECR1

Metabolites: 12-Oxo-LTB4 (CHEBI:27814), 16-COOH-tetranor-LTE3 (CHEBI:74014), 20-hydroxy-LTE4 (CHEBI:28700), LTA4 (CHEBI:15651), (C2)-COOH-LTE, LTC4 (CHEBI:16978), LTE4 (CHEBI:15650), 20-carboxy-LTE4 (CHEBI:134517), 20-hydroxy-LTB4 (CHEBI:15646), Glutathione (CHEBI:16856), Arachidonic acid (CHEBI:15843), 16-carboxy-LTB4, N-acetyl-LTE4 (CHEBI:7210), LTD4 (CHEBI:28666), 20-COOH-LTB4 (CHEBI:27562), 18-carboxy-LTE4 (CHEBI:74017), 20-oxo-LTB4 (CHEBI:63979), (C2)-COOH-LTB, 5-HPETE (CHEBI:15632), 18-COOH-LTB4 (CHEBI:63980), 16-carboxy-LTE4, LTB4 (CHEBI:15647), 14-COOH-hexanor-LTE4 (CHEBI:74019)

Linked pathways: Eicosanoid metabolism via cytochrome P450 monooxygenases pathway; Arachidonate epoxygenase / epoxide hydrolase; Gamma-glutamyl cycle
Diagram labels: Legend; Disease; Metabolite; Protein; Other wikipathways
Notes on components:
- DECR2: PMID: 2174886; localization info not provided
- 12-Oxo-LTB4: Found in reactome reaction: arachidonic acid metabolism
- 16-COOH-tetranor-LTE3: Structure from PMID:17623009 is exact match with CHEBI:74014, aka 16-carboxy-17,18,19,20-tetranor-leukotriene E3
- LTE4: PMID: 2174886
- 20-carboxy-LTE4: PMID: 2174886
- 16-carboxy-LTB4: According to Fig.8 from PMID:21526749, might also be called 16-COOH-tetranor-LTB3
- N-acetyl-LTE4: PMID: 2174886
- PTGR1: Found in reactome reaction: arachidonic acid metabolism
- 20-COOH-LTB4: CHEBI id lead to20-hydroxy-20-oxoleukotriene but according to Rhea is the same as 20-carboxy-LTB4
- 20-COOH-LTB4: has both CHEBI: 27562 and 90722 who are very similair and only differ in charge. no charge mentioned in Blau therefero 27562 is chosen
- 18-carboxy-LTE4: aka 18-COOH-LTE4,PMID: 2174886. Structural depiction in PMID:2174886 is exact match with 18-carboxy-19,20-dinor-leukotriene E4 (CHEBI:74017)
- GGT5: GGT5 or GGTLA1
- GGT5: Founde by rhea reaction and than the uniprot search
- ABCC1: Found in reactome reaction: arachidonic acid metabolism
- CYP4F3: CYP4F3 or LTB4H
- ALOX5AP: 5-LOAP: 5-lipoxygenase-activating protein found as ALOX5AP
- ALOX5: 5-LO: 5-LO 5-lipoxygenase
- ALOX5: Found as gene ALOX5
- 20-oxo-LTB4: looks firs like a conversion from hydroxy to oxo (RHEA:48668) and then from oxo to carboxy (RHEA:48672)
- 20-oxo-LTB4: found by RHE reactions described above
- 5-HPETE: 5-HPETE: 5-Hydroperoxyeicosatetraenoic acid
- LTC4S: LTC4S: LTC4 synthase
- ALOX5: 5-LO: 5-lipoxygenase
- leukotriene-E4 20-monooxygenase: Found on Rhea in the cross-references section in MetaCyc that leukotriene-E4 20-monooxygenase is involved in this reaction https://biocyc.org/META/NEW-IMAGE?type=REACTION&object=LEUKOTRIENE-E4-20-MONOOXYGENASE-RXN
- leukotriene-E4 20-monooxygenase: BRENDA site: https://www.brenda-enzymes.org/enzyme.php?ecno=1.14.13.34#SYSTEMATIC%20NAME
- leukotriene-E4 20-monooxygenase: PMID: 2174886 N-acyetyl transferase
- 18-COOH-LTB4: Found in reactome reaction: arachidonic acid metabolism
- 18-COOH-LTB4: Full name: 18-hydroxy-18-oxo-dinorleukotriene B4
- DPEP1: DPEP1: membrane-bound dipeptidase
- 16-carboxy-LTE4: Could potentially be CHEBI:74016
- GGT1: GGT1: Gamma-glutamyl transpeptidase
- DPEP2: Full name: Dipeptidase 1
- DPEP2: Found in RHEA reaction with uniprot
- DECR1: PMID: 2174886; localization info not provided
- 14-COOH-hexanor-LTE4: Structure from PMID:17623009 is exact match with CHEBI:74019, aka 14-carboxy-15,16,17,18,19,20-hexanor-leukotriene E3
References:
- Lee CW et al. (1983) Conversion of leukotriene D4 to leukotriene E4 by a dipeptidase released from the specific granule of human polymorphonuclear leucocytes. Immunology. PMID 6293969
- Kikuta Y et al. (1998) Purification and characterization of recombinant human neutrophil leukotriene B4 omega-hydroxylase (cytochrome P450 4F3). Arch Biochem Biophys. PMID 9675028
- Sjölinder M et al. (1999) Characterization of a leukotriene C4 export mechanism in human platelets: possible involvement of multidrug resistance-associated protein 1. J Lipid Res. PMID 10064732
- Rudberg PC et al. (2004) Leukotriene A4 hydrolase: identification of a common carboxylate recognition site for the epoxide hydrolase and aminopeptidase substrates. J Biol Chem. PMID 15078870
- Kalsotra A et al. (2004) Expression and characterization of human cytochrome P450 4F11: Putative role in the metabolism of therapeutic drugs and eicosanoids. Toxicol Appl Pharmacol. PMID 15364545
- Kikuta Y et al. (2000) Characterization of human liver leukotriene B(4) omega-hydroxylase P450 (CYP4F2). J Biochem. PMID 10833273
- McGee J et al. (1985) Enzymatic hydration of leukotriene A4. Purification and characterization of a novel epoxide hydrolase from human erythrocytes. J Biol Chem. PMID 2995393
- Mesa J et al. (2015) Human prostaglandin reductase 1 (PGR1): Substrate specificity, inhibitor analysis and site-directed mutagenesis. Chem Biol Interact. PMID 25619643
- Dalli J et al. (2016) Maresin conjugates in tissue regeneration biosynthesis enzymes in human macrophages. Proc Natl Acad Sci U S A. PMID 27791009
- Wheelan P et al. (1999) Metabolic transformations of leukotriene B4 in primary cultures of human hepatocytes. J Pharmacol Exp Ther. PMID 9862787
- Dalli J et al. (2013) The novel 13S,14S-epoxy-maresin is converted by human macrophages to maresin 1 (MaR1), inhibits leukotriene A4 hydrolase (LTA4H), and shifts macrophage phenotype. FASEB J. PMID 23504711
- Gupta N et al. (1998) Kinetic mechanism of glutathione conjugation to leukotriene A4 by leukotriene C4 synthase. Biochim Biophys Acta. PMID 9554994
- Lam BK et al. (1989) The identification of a distinct export step following the biosynthesis of leukotriene C4 by human eosinophils. J Biol Chem. PMID 2753893
- Ivanov I et al. (2019) Mutations of Triad Determinants Changes the Substrate Alignment at the Catalytic Center of Human ALOX5. ACS Chem Biol. PMID 31664810
- Kikuta Y et al. (1998) Human leukotriene B4 omega-hydroxylase (CYP4F3) gene: molecular cloning and chromosomal localization. DNA Cell Biol. PMID 9539102
- Murphy RC et al. (2007) Biosynthesis and metabolism of leukotrienes. Biochem J. PMID 17623009
- Petrich K et al. (1996) The suppression of 5-lipoxygenation of arachidonic acid in human polymorphonuclear leucocytes by the 15-lipoxygenase product (15S)-hydroxy-(5Z,8Z,11Z,13E)-eicosatetraenoic acid: structure-activity relationship and mechanism of action. Biochem J. PMID 8615788
- Adachi H et al. (1989) Purification and characterization of human microsomal dipeptidase. J Biochem. PMID 2768222
- Odlander B et al. (1991) Leukotriene A4 hydrolase in the human B-lymphocytic cell line Raji: indications of catalytically divergent forms of the enzyme. Arch Biochem Biophys. PMID 1897988
- Wickham S et al. (2011) Gamma-glutamyl compounds: substrate specificity of gamma-glutamyl transpeptidase enzymes. Anal Biochem. PMID 21447318
- De Carolis E et al. (1996) Oxidative inactivation of human 5-lipoxygenase in phosphatidylcholine vesicles. Eur J Biochem. PMID 8631361
- Berry KA et al. (2003) Urinary metabolites of leukotriene B4 in the human subject. J Biol Chem. PMID 12709426
- Smyrniotis CJ et al. (2014) ATP allosterically activates the human 5-lipoxygenase molecular mechanism of arachidonic acid and 5(S)-hydroperoxy-6(E),8(Z),11(Z),14(Z)-eicosatetraenoic acid. Biochemistry. PMID 24893149
- Rouzer CA et al. (1986) Single protein from human leukocytes possesses 5-lipoxygenase and leukotriene A4 synthase activities. Proc Natl Acad Sci U S A. PMID 3006030
- Kikuta Y et al. (1994) Cloning and expression of a novel form of leukotriene B4 omega-hydroxylase from human liver. FEBS Lett. PMID 8026587
- Stec DE et al. (2007) Functional polymorphism in human CYP4F2 decreases 20-HETE production. Physiol Genomics. PMID 17341693
- Horn T et al. (2013) Functional characterization of genetic enzyme variations in human lipoxygenases. Redox Biol. PMID 24282679
- Raulf M et al. (1987) Release and functional characterization of the leukotriene D4-metabolizing enzyme (dipeptidase) from human polymorphonuclear leucocytes. Scand J Immunol. PMID 3563417
- Sala A et al. (1990) Leukotriene E4 elimination and metabolism in normal human subjects. J Biol Chem. PMID 2174886
- Welsch DJ et al. (1994) Molecular cloning and expression of human leukotriene-C4 synthase. Proc Natl Acad Sci U S A. PMID 7937884
- Jin R et al. (1998) Role of human CYP4F2 in hepatic catabolism of the proinflammatory agent leukotriene B4. Arch Biochem Biophys. PMID 9799565